Organism: Aquilegia oxysepala
Source: MapMan bin assignment (PLAZA 5.0)

Genes assigned to this bin (1):
- Aqoxy3G02321

MapMan bin: RNA processing > organelle machinery > plastidial mRNA stabilisation > ribonucleoprotein (CP33b)
Identifier: 16.11.2.4
Parent bin: RNA processing > organelle machinery > plastidial mRNA stabilisation
